Oxidative phosphorylation - Mycolicibacterium duvalii
KEGG pathway mdu00190
Organism: Mycolicibacterium duvalii (Prokaryotes > Bacteria > Actinomycetota > Mycolicibacterium)
Derived from the reference map by orthology, which does not show that the pathway is active here.
Only part of this genome's gene assignments is listed here.
Class: Metabolism > Energy metabolism

Reactions
Succinate + Quinone => Fumarate + Hydroquinone. Quinone + Succinate <=> Hydroquinone + Fumarate (R02164, EC 1.3.5.1). Catalysed by succinate dehydrogenase flavoprotein subunit: sdhA_1 (MDUV_31890), sdhA_2 (MDUV_40450); succinate dehydrogenase cytochrome b subunit: sdhC (MDUV_31870).
Ubiquinone + NADH + H+ => Ubiquinol + NAD+. Ubiquinone + NADH + H+ + 4 H+ <=> Ubiquinol + NAD+ + 4 H+ (R11945, EC 7.1.1.2). Catalysed by NADH-quinone oxidoreductase subunit A: nuoA_1 (MDUV_06860), nuoA_2 (MDUV_26300); NADH-quinone oxidoreductase subunit B: nuoB (MDUV_26310); NADH-quinone oxidoreductase subunit C: nuoC (MDUV_26320); NADH-quinone oxidoreductase subunit D: nuoD (MDUV_26330); NADH-quinone oxidoreductase subunit F: nuoF (MDUV_26350); NADH-quinone oxidoreductase subunit G: nuoG (MDUV_26360); NADH-quinone oxidoreductase subunit H: MDUV_06880; NADH-quinone oxidoreductase subunit I: nuoI (MDUV_26380); NADH-quinone oxidoreductase subunit K: nuoK (MDUV_26400); NADH-quinone oxidoreductase subunit N: nuoN_1 (MDUV_06930), nuoN_2 (MDUV_26430).

Other genes on the map
cydB (MDUV_15210): cytochrome bd ubiquinol oxidase subunit II [K00426; EC 7.1.1.7]
ppk (MDUV_23870): polyphosphate kinase [K00937; EC 2.7.4.1]
ppa (MDUV_48430): inorganic pyrophosphatase [K01507; EC 3.6.1.1]
atpB (MDUV_03340): F-type H+-transporting ATPase subunit a [K02108]
atpF (MDUV_03360): F-type H+-transporting ATPase subunit b [K02109]
atpFH (MDUV_03370): F-type H+-transporting ATPase subunit b [K02109, K02113]
atpE (MDUV_03350): F-type H+-transporting ATPase subunit c [K02110]
atpA (MDUV_03380): F-type H+/Na+-transporting ATPase subunit alpha [K02111; EC 7.1.2.2, 7.2.2.1]
atpD (MDUV_03400): F-type H+/Na+-transporting ATPase subunit beta [K02112; EC 7.1.2.2, 7.2.2.1]
atpC (MDUV_03410): F-type H+-transporting ATPase subunit epsilon [K02114]
atpG (MDUV_03390): F-type H+-transporting ATPase subunit gamma [K02115]
ctaB (MDUV_16430): protoheme IX farnesyltransferase [K02257; EC 2.5.1.141]
MDUV_16360: heme A synthase [K02259; EC 1.17.99.9]
ctaD_1 (MDUV_24410): cytochrome c oxidase subunit I [K02274; EC 7.1.1.9]
ctaD_2 (MDUV_42950): cytochrome c oxidase subunit I [K02274; EC 7.1.1.9]
MDUV_08740: cytochrome b [K02276; EC 7.1.1.9]
ctaF (MDUV_08680): cytochrome c oxidase subunit IV [K27109; EC 7.1.1.9]

Modules complete in this genome
NADH:quinone oxidoreductase, prokaryotes (M00144)
Succinate dehydrogenase, prokaryotes (M00149)
Cytochrome c oxidase, prokaryotes (M00155)
F-type ATPase, prokaryotes and chloroplasts (M00157)
